Organism: Rattus norvegicus (translated from human by orthology)
Evidence: text mining, prediction, high-throughput screens or automatic expansion of pathway diagrams; not curated as such by hand

Text-mined or predicted regulation:
A6HC66 regulates transcription of [this gene product] [HTRIdb, PAZAR, DoRothEA confidence D; PMID 19828020]
Transcription factors without a cited paper, each regulates transcription of [this gene product]: A6IQQ6 [ReMap, DoRothEA confidence D]

Target: Fancm
Identifier: A0A0G2K7F0